Chorismate biosynthesis in Pyricularia grisea

Class: Metabolic intermediate biosynthesis. Proteins placed by automatic annotation (unreviewed entries).

Sub-pathway: chorismate from D-erythrose 4-phosphate and phosphoenolpyruvate
Step 1 of 7: 3-deoxy-7-phosphoheptulonate synthase (EC 2.5.1.54). Genes: PgNI_00238 (A0A6P8BKQ3)
  D-erythrose 4-phosphate + phosphoenolpyruvate + H2O = 7-phospho-2-dehydro-3-deoxy-D-arabino-heptonate + phosphate [RHEA:14717]
Step 6 of 7: 3-phosphoshikimate 1-carboxyvinyltransferase (EC 2.5.1.19); 3-dehydroquinate synthase (EC 4.2.3.4); 3-dehydroquinate dehydratase (EC 4.2.1.10); shikimate dehydrogenase (NADP(+)) (EC 1.1.1.25); shikimate kinase (EC 2.7.1.71). Genes: PgNI_08108 (A0A6P8AVV2)
  3-phosphoshikimate + phosphoenolpyruvate = 5-O-(1-carboxyvinyl)-3-phosphoshikimate + phosphate [RHEA:21256]
  7-phospho-2-dehydro-3-deoxy-D-arabino-heptonate = 3-dehydroquinate + phosphate [RHEA:21968]
  3-dehydroquinate = 3-dehydroshikimate + H2O [RHEA:21096]
  shikimate + NADP(+) = 3-dehydroshikimate + NADPH + H(+) [RHEA:17737]
  shikimate + ATP = 3-phosphoshikimate + ADP + H(+) [RHEA:13121]
Step 7 of 7: chorismate synthase (EC 4.2.3.5). Genes: PgNI_00785 (A0A6P8BHD0)
  5-O-(1-carboxyvinyl)-3-phosphoshikimate = chorismate + phosphate [RHEA:21020]
